Organism: Fictibacillus enclensis. Proteins placed by automatic annotation (unreviewed entries).

Sub-pathway: D-ribose 5-phosphate from beta-D-ribopyranose
Step 1 of 2: D-ribose pyranase (EC 5.4.99.62). Genes: rbsD (AS030_17210, A0A0V8J4Z4)
  beta-D-ribopyranose = beta-D-ribofuranose [RHEA:25432]
Step 2 of 2: ribokinase (EC 2.7.1.15). Genes: rbsK (AS030_17205, A0A0V8J5N4)
  D-ribose + ATP = D-ribose 5-phosphate + ADP + H(+) [RHEA:13697]

Not placed at a step:
Member: deoxyribokinase (EC 2.7.1.229). Genes: deoK (AS030_19425, A0A0V8J2E2)
  2-deoxy-D-ribose + ATP = 2-deoxy-D-ribose 5-phosphate + ADP + H(+) [RHEA:30871]

Pathway: D-ribose degradation (carbohydrate metabolism) in Fictibacillus enclensis.
